Methylglyoxal degradation in Celeribacter neptunius

Class: Secondary metabolite metabolism. Proteins placed by automatic annotation (unreviewed entries).

Sub-pathway: (R)-lactate from methylglyoxal
Step 2 of 2: hydroxyacylglutathione hydrolase (EC 3.1.2.6). Genes: gloB (SAMN04487991_3533, A0A1I3W4P5)
  an S-(2-hydroxyacyl)glutathione + H2O = a 2-hydroxy carboxylate + glutathione + H(+) [RHEA:21864]
